Isopentenyl diphosphate biosynthesis via mevalonate pathway in Indicator maculatus

Class: Isoprenoid biosynthesis. Proteins placed by automatic annotation (unreviewed entries).

Sub-pathway: isopentenyl diphosphate from (R)-mevalonate
Step 1 of 3: mevalonate kinase (EC 2.7.1.36). Genes: Mvk (INDMAC_R10805, A0A7L1G5E4)
  (R)-mevalonate + ATP = (R)-5-phosphomevalonate + ADP + H(+) [RHEA:17065]

Not placed at a step:
Other members. Genes: Pmvk (INDMAC_R14245, A0A7L1GGC4)
